A KEGG organism pathway
Organism: Dermabacter hominis (Prokaryotes > Bacteria > Actinomycetota > Dermabacter)
Projected from a reference pathway through KEGG orthologs, so not all of it need apply to this organism.

## Genes
CYJ49_010165: Rne/Rng family ribonuclease [K08300; EC 3.1.26.12]
eno (CYJ49_001575): phosphopyruvate hydratase [K01689; EC 4.2.1.11]
CYJ49_008435: polyribonucleotide nucleotidyltransferase [K00962; EC 2.7.7.8]
CYJ49_010305: DEAD/DEAH box helicase [K05592; EC 5.6.2.7]
rho (CYJ49_009695): transcription termination factor Rho [K03628]
CYJ49_008480: ribonuclease J [K12574; EC 3.1.-.-]
dnaK (CYJ49_002120): molecular chaperone DnaK [K04043]
groL (CYJ49_004025): chaperonin GroEL [K04077; EC 5.6.1.7]
groL (CYJ49_004390): chaperonin GroEL [K04077; EC 5.6.1.7]
ppk2 (CYJ49_003535): polyphosphate kinase 2 [K22468; EC 2.7.4.34]
CYJ49_006170: CCA tRNA nucleotidyltransferase [K00974; EC 2.7.7.72, 3.1.3.-, 3.1.4.-]

This pathway is RNA degradation - Dermabacter hominis.
KEGG pathway dhm03018
Class: Genetic Information Processing > Folding, sorting and degradation
